CTP biosynthesis via de novo pathway in Lysobacter concretionis Ko07 = DSM 16239

Class: Pyrimidine metabolism. Proteins placed by automatic annotation (unreviewed entries).

Sub-pathway: UDP from UMP (UMPK route)
Step 1 of 1: UMP kinase (EC 2.7.4.22). Genes: pyrH (N792_04505, A0A0A0ETB6)
  UMP + ATP = UDP + ADP [RHEA:24400]

Sub-pathway: CTP from UDP
Step 2 of 2: CTP synthase (glutamine hydrolyzing) (EC 6.3.4.2). Genes: pyrG (N792_05585, A0A0A0EQ16)
  UTP + L-glutamine + ATP + H2O = CTP + L-glutamate + ADP + phosphate + 2 H(+) [RHEA:26426]
  UTP + NH4(+) + ATP = CTP + ADP + phosphate + 2 H(+) [RHEA:16597]
  L-glutamine + H2O = L-glutamate + NH4(+) [RHEA:15889]
